One subsystem of Path2Models BMID000000141929, a genome-scale metabolic model of Ixodes scapularis: 6 reactions and 7 genes.
The model assigns no subsystems; reactions are grouped by the KEGG pathway of their KEGG reaction, so a group may be only a fragment of its pathway. Arrows are two-way because the pipeline did not curate directions.

- H2O + FAD <-> 2 H(+) + AMP + flavin mononucleotide in the intracellular. FAD nucleotidohydrolase (EC 3.6.1.18, 3.6.1.9), encoded by IscW_ISCW013243.
- H(+) + ATP + flavin mononucleotide <-> diphosphate(3-) + FAD in the intracellular. ATP:FMN adenylyltransferase (EC 2.7.7.2), encoded by IscW_ISCW014009.
- H2O + flavin mononucleotide <-> riboflavin + phosphate in the intracellular. riboflavin-5-phosphate phosphohydrolase (acid optimum) (EC 3.1.3.-, 3.1.3.2), encoded by IscW_ISCW015354 or IscW_ISCW015933 or IscW_ISCW017166.
- H(+) + flavin mononucleotide + ADP <-> riboflavin + ATP in the intracellular. ATP:riboflavin 5'-phosphotransferase (EC 2.7.1.26), encoded by IscW_ISCW018024.
- H(+) + CDP + flavin mononucleotide <-> riboflavin + CTP(3-) in the intracellular. CTP:riboflavin 5'-phosphotransferase (EC 2.7.1.161), encoded by IscW_ISCW018024.
- 2 H(+) + NADPH + FAD <-> H(+) + FADH2 + NADP(+) in the intracellular. FADH2:NADP+ oxidoreductase (EC 1.5.1.30, 1.5.1.45), encoded by IscW_ISCW003581.

Genes: IscW_ISCW013243, IscW_ISCW014009, IscW_ISCW015354, IscW_ISCW015933, IscW_ISCW017166, IscW_ISCW018024, IscW_ISCW003581

Subsystem: Riboflavin metabolism